A KEGG organism pathway
Organism: Domibacillus sp. DTU_2020_1001157_1_SI_ALB_TIR_016 (Prokaryotes > Bacteria > Bacilli > Domibacillus)
Derived from the reference map by orthology, which does not show that the pathway is active here.

[Genes]
  ligA (RRU94_22865): NAD-dependent DNA ligase LigA [K01972; EC 6.5.1.2]
  dnaE (RRU94_13295): DNA polymerase III subunit alpha [K02337; EC 2.7.7.7]
  dnaN (RRU94_08445): DNA polymerase III subunit beta [K02338; EC 2.7.7.7]
  holA (RRU94_14165): DNA polymerase III subunit delta [K02340; EC 2.7.7.7]
  holB (RRU94_08295): DNA polymerase III subunit delta' [K02341; EC 2.7.7.7]
  RRU94_20905: exonuclease domain-containing protein [K02342; EC 2.7.7.7]
  RRU94_23755: exonuclease domain-containing protein [K02342; EC 2.7.7.7]
  dnaX (RRU94_08350): DNA polymerase III subunit gamma/tau [K02343; EC 2.7.7.7]
  ssb (RRU94_08545): single-strand DNA-binding protein [K03111]
  ssb (RRU94_10020): single-strand DNA-binding protein [K03111]
  mutS (RRU94_19225): DNA mismatch repair protein MutS [K03555]
  mutL (RRU94_19220): DNA mismatch repair protein MutL [K03572]
  xseA (RRU94_14680): exodeoxyribonuclease VII large subunit [K03601; EC 3.1.11.6]
  xseB (RRU94_14685): exodeoxyribonuclease VII small subunit [K03602; EC 3.1.11.6]
  helD (RRU94_09330): RNA polymerase recycling motor HelD [K03657; EC 5.6.2.4]
  pcrA (RRU94_22870): DNA helicase PcrA [K03657; EC 5.6.2.4]
  RRU94_19435: PolC-type DNA polymerase III [K03763; EC 2.7.7.7]
  recJ (RRU94_13950): single-stranded-DNA-specific exonuclease [K07462; EC 3.1.-.-]

The pathway described above: Mismatch repair - Domibacillus sp. DTU_2020_1001157_1_SI_ALB_TIR_016
KEGG pathway dom03430
Class: Genetic Information Processing > Replication and repair
